A KEGG organism pathway
Organism: Brevibacterium aurantiacum (Prokaryotes > Bacteria > Actinomycetota > Brevibacterium)
Projected from a reference pathway through KEGG orthologs, so not all of it need apply to this organism.

Genes
- BLSMQ_2179: Anthranilate synthase, aminase component [K01657; EC 4.1.3.27]
- BLSMQ_2362: 2-keto-3-deoxy-D-arabino-heptulosonate-7-phosphate synthase II [K01626; EC 2.5.1.54]
- BLSMQ_2378: Branched-chain amino acid ABC transporter, amino acid-binding protein [K01999]
- BLSMQ_2379: High-affinity branched-chain amino acid transport system permease protein LivH [K01997]
- BLSMQ_2380: Branched-chain amino acid transport system permease protein LivM [K01998]
- BLSMQ_2381: Branched-chain amino acid transport ATP-binding protein LivG [K01995]
- BLSMQ_2382: Branched-chain amino acid transport ATP-binding protein LivF [K01996]
- BLSMQ_0343: Fatty-acid-CoA ligase FadD7 [K01897; EC 6.2.1.3]
- BLSMQ_0549: Long-chain-fatty-acid--CoA ligase [K01897; EC 6.2.1.3]
- BLSMQ_1363: Long-chain-fatty-acid--CoA ligase [K01897; EC 6.2.1.3]
- BLSMQ_2263: Long-chain-fatty-acid--CoA ligase [K01897; EC 6.2.1.3]
- BLSMQ_0932: cAMP-binding protein - catabolite gene activator and regulatory subunit of cAMP-dependent protein kinase [K10914]
- BLSMQ_3497: Diaminohydroxyphosphoribosylaminopyrimidine deaminase [K11752; EC 3.5.4.26, 1.1.1.193]
- BLSMQ_2099: protein of unknown function DUF606 [K09936]
- BLSMQ_0869: ABC-type dipeptide transport system, periplasmic component [K02035]
- BLSMQ_1289: ABC transporter, substrate binding protein [K02035]
- BLSMQ_1357: Dipeptide-binding ABC transporter, periplasmic substrate-binding component [K02035]
- BLSMQ_3082: putative peptide ABC transporter,substrate-binding protein [K02035]
- BLSMQ_3554: Oligopeptide ABC transporter, periplasmic oligopeptide-binding protein OppA [K02035]
- BLSMQ_0868: Dipeptide transport system permease protein DppB [K02033]
- BLSMQ_1290: Dipeptide transport system permease protein DppB [K02033]
- BLSMQ_1356: Dipeptide transport system permease protein DppB [K02033]
- BLSMQ_3081: Dipeptide transport system permease protein DppB [K02033]
- BLSMQ_3552: Oligopeptide transport system permease protein OppB [K02033]
- BLSMQ_0867: Dipeptide transport system permease protein DppC [K02034]
- BLSMQ_1291: Dipeptide transport system permease protein DppC [K02034]
- BLSMQ_1355: Dipeptide transport system permease protein DppC [K02034]
- BLSMQ_3080: Oligopeptide transport system permease protein OppC [K02034]
- BLSMQ_3551: Oligopeptide transport system permease protein OppC [K02034]
- BLSMQ_0866: Dipeptide transport ATP-binding protein DppD [K02031]
- BLSMQ_1292: Oligopeptide transport system permease protein OppB [K02031]
- BLSMQ_1354: Oligopeptide transport system permease protein OppB [K02031]
- BLSMQ_1664: Dipeptide transport ATP-binding protein DppD [K02031]
- BLSMQ_3079: Oligopeptide transport system permease protein OppB [K02031]
- BLSMQ_3550: Dipeptide transport ATP-binding protein DppD [K02031]
- BLSMQ_1353: Oligopeptide transport ATP-binding protein OppF [K02032]
- BLSMQ_0875: Inner membrane protein translocase component YidC, long form [K03217]
- BLSMQ_3846: Inner membrane protein translocase component YidC, long form [K03217]
- BLSMQ_1196: Preprotein translocase subunit SecE [K03073]
- BLSMQ_2149: Preprotein translocase subunit SecG [K03075]
- BLSMQ_1246: Preprotein translocase secY subunit [K03076]
- BLSMQ_2229: Preprotein translocase subunit YajC [K03210]
- BLSMQ_1524: Protein export cytoplasm protein SecA ATPase RNA helicase [K03070; EC 7.4.2.8]
- BLSMQ_2070: Protein export cytoplasm protein SecA ATPase RNA helicase [K03070; EC 7.4.2.8]
- BLSMQ_2588: Signal recognition particle receptor protein FtsY (alpha subunit) [K03110]
- BLSMQ_2586: Signal recognition particle, subunit Ffh SRP54 [K03106; EC 3.6.5.4]

The pathway described above: Quorum sensing - Brevibacterium aurantiacum
KEGG pathway blin02024
Class: Cellular Processes > Cellular community - prokaryotes
